One subsystem of AGORA2 Brachyspira aalborgi PC3939II, a genome-scale metabolic model of Brachyspira aalborgi PC3939II, version 2.01: 5 reactions and 8 genes.

reaction | equation | compartment | EC | gene rule | PMID
b-galactosidase | H2O + Lactose → D-Galactose + D-glucose | cytosol | 3.2.1.23 | Brachyspira_aalborgi_PC3939II__.RAST.CDS.578 | -
Galactokinase | ATP + D-Galactose → ADP + D-galactopyranose 1-phosphate + H+ | cytosol | 2.7.1.6 | Brachyspira_aalborgi_PC3939II__.RAST.CDS.1691 or Brachyspira_aalborgi_PC3939II__.RAST.CDS.1933 | -
Galactose-1-Phosphate Uridylyltransferase | D-galactopyranose 1-phosphate + H+ + UTP ⇌ Diphosphate + UDP-D-galactose(2-) | cytosol | 2.7.7.10, 2.7.7.64 | Brachyspira_aalborgi_PC3939II__.RAST.CDS.1880 or Brachyspira_aalborgi_PC3939II__.RAST.CDS.2406 | -
UDPglucose 4-Epimerase | UDPglucose ⇌ UDP-D-galactose(2-) | cytosol | 5.1.3.2 | Brachyspira_aalborgi_PC3939II__.RAST.CDS.54 or Brachyspira_aalborgi_PC3939II__.RAST.CDS.751 or Brachyspira_aalborgi_PC3939II__.RAST.CDS.2078 | -
UDPglucose-Hexose-1-Phosphate Uridylyltransferase | D-galactopyranose 1-phosphate + UDPglucose ⇌ D-Glucose 1-phosphate + UDP-D-galactose(2-) | cytosol | 2.7.7.12 | - | -

Genes: Brachyspira_aalborgi_PC3939II__.RAST.CDS.1691, Brachyspira_aalborgi_PC3939II__.RAST.CDS.1933, Brachyspira_aalborgi_PC3939II__.RAST.CDS.1880, Brachyspira_aalborgi_PC3939II__.RAST.CDS.2406, Brachyspira_aalborgi_PC3939II__.RAST.CDS.578, Brachyspira_aalborgi_PC3939II__.RAST.CDS.54, Brachyspira_aalborgi_PC3939II__.RAST.CDS.751, Brachyspira_aalborgi_PC3939II__.RAST.CDS.2078

Subsystem: Galactose metabolism